Alanine, aspartate and glutamate metabolism in unclassified Clostridiales 4 (metagenomic species pangenome msp_0911)
Subsystem of Gut microbiome atlas model msp_0911, a genome-scale metabolic model of unclassified Clostridiales 4 (metagenomic species pangenome msp_0911). It holds 11 reactions.
The model file names no subsystems; reactions are grouped by the subsystem or pathway that their identifiers have in BiGG, VMH, KEGG or MetaCyc, so a group may be only a fragment of its pathway.

- NADPH + NH3 + 2-Oxoglutarate + H+ -> H2O + NADP + L-Glutamate in the cytosol. L-Glutamate:NADP+ oxidoreductase (deaminating) (EC 1.4.1.3, 1.4.1.4), no gene assigned.
- ATP + NH3 + L-Glutamate -> ADP + Phosphate + L-Glutamine + H+ in the cytosol. L-Glutamate:ammonia ligase (ADP-forming) (EC 6.3.1.2), no gene assigned.
- NADPH + 2-Oxoglutarate + L-Glutamine + H+ -> NADP + 2 L-Glutamate in the cytosol. L-Glutamate:NADP+ oxidoreductase (transaminating) (EC 1.4.1.13), no gene assigned.
- L-Glutamate + H+ -> CO2 + GABA in the cytosol. L-Glutamate 1-carboxy-lyase (EC 4.1.1.15, 4.1.1.19), no gene assigned.
- 2-Oxoglutarate + GABA <-> L-Glutamate + 4-Oxobutanoate in the cytosol. 4-Aminobutanoate:2-oxoglutarate aminotransferase (EC 2.6.1.19), no gene assigned.
- 2-Oxoglutarate + L-Aspartate <-> L-Glutamate + Oxaloacetate in the cytosol. L-Aspartate:2-oxoglutarate aminotransferase (EC 2.6.1.1), no gene assigned.
- H2O + L-Glutamine -> NH3 + L-Glutamate in the cytosol. L-Glutamine amidohydrolase (EC 3.5.1.2, 3.5.1.38, 6.3.5.5), no gene assigned.
- H2O + ATP + L-Aspartate + L-Glutamine -> PPi + AMP + L-Glutamate + L-Asparagine in the cytosol. L-aspartate:L-glutamine amido-ligase (AMP-forming) (EC 6.3.5.4), no gene assigned.
- H2O + L-Asparagine -> NH3 + L-Aspartate in the cytosol. L-Asparagine amidohydrolase (EC 3.5.1.1, 3.5.1.38), no gene assigned.
- H2O + O2 + L-Aspartate -> NH3 + H2O2 + Oxaloacetate in the cytosol. L-Aspartic acid:oxygen oxidoreductase (deaminating) (EC 1.4.3.2, 1.4.3.16), no gene assigned.
- L-Glutamine + D-fructose-6-phosphate -> L-Glutamate + D-Glucosamine phosphate in the cytosol. L-Glutamine:D-fructose-6-phosphate aminotransferase (hexose (EC 2.6.1.16), no gene assigned.